Organism: Oryza sativa ssp. indica
Source: MapMan bin assignment (PLAZA 5.0)

Genes assigned to this bin (1):
- OsR498G0102200600.01

MapMan bin: Vesicle trafficking > endocytic trafficking > ESCRT-mediated sorting > ESCRT-II complex > component VPS36
Identifier: 22.4.1.2.3
Parent bin: Vesicle trafficking > endocytic trafficking > ESCRT-mediated sorting > ESCRT-II complex
